A KEGG organism pathway
Organism: Rothia amarae (Prokaryotes > Bacteria > Actinomycetota > Rothia)
The steps and any description are KEGG's general ones. This genome's genes are matched to them by orthology.
Only part of this genome's gene assignments is listed here.

Reaction sequence 1:
Step 1: L-Serine => O-Acetyl-L-serine. L-Serine + Acetyl-CoA <=> O-Acetyl-L-serine + CoA (R00586, EC 2.3.1.30). Catalysed by serine O-acetyltransferase: cysE (IDM48_05380).
Step 2: O-Acetyl-L-serine + Hydrogen sulfide => L-Cysteine. O-Acetyl-L-serine + Hydrogen sulfide <=> L-Cysteine + Acetate (R00897, EC 2.5.1.47). Catalysed by cysteine synthase: cysK (IDM48_05385).

Further reactions:
* Sulfate <=> Adenylyl sulfate. ATP + Sulfate <=> Diphosphate + Adenylyl sulfate (R00529, EC 2.7.7.4). Catalysed by sulfate adenylyltransferase subunit 1: IDM48_05570; sulfate adenylyltransferase subunit 2: IDM48_05565.
* 3'-Phosphoadenylyl sulfate => Sulfite. Thioredoxin + 3'-Phosphoadenylyl sulfate <=> Thioredoxin disulfide + Sulfite + Adenosine 3',5'-bisphosphate (R02021, EC 1.8.4.8). Catalysed by phosphoadenosine phosphosulfate reductase: IDM48_05560.
* O-Succinyl-L-homoserine + Hydrogen sulfide => Succinate + L-Homocysteine. O-Succinyl-L-homoserine + Hydrogen sulfide <=> L-Homocysteine + Succinate (R01288, EC 2.5.1.48). Catalysed by cystathionine gamma-synthase: IDM48_09545.

This pathway is Sulfur metabolism - Rothia amarae.
KEGG pathway rama00920
Class: Metabolism > Energy metabolism

Sulfur is an essential element for life and the metabolism of organic sulfur compounds plays an important role in the global sulfur cycle. Sulfur occurs in various oxidation states ranging from +6 in sulfate to -2 in sulfide (H2S). Sulfate reduction can occur in both an energy consuming assimilatory pathway and an energy producing dissimilatory pathway. The assimilatory pathway, which is found in a wide range of organisms, produces reduced sulfur compounds for the biosynthesis of S-containing amino acids and does not lead to direct excretion of sulfide. In the dissimilatory pathway, which is restricted to obligatory anaerobic bacterial and archaeal lineages, sulfate (or sulfur) is the terminal electron acceptor of the respiratory chain producing large quantities of inorganic sulfide. Both pathways start from the activation of sulfate by reaction with ATP to form adenylyl sulfate (APS). In the assimilatory pathway APS is converted to 3'-phosphoadenylyl sulfate (PAPS) and then reduced to sulfite, and sulfite is further reduced to sulfide by the assimilatory sulfite reductase. In the dissimilatory pathway APS is directly reduced to sulfite, and sulfite is further reduced to sulfide by the dissimilatory sulfite reductase. The capacity for oxidation of sulfur is quite widespread among bacteria and archaea, comprising phototrophs and chemolithoautotrophs. The SOX (sulfur-oxidation) system is a well-known sulfur oxidation pathway and is found in both photosynthetic and non-photosynthetic sulfur-oxidizing bacteria. Green sulfur bacteria and purple sulfur bacteria carry out anoxygenic photosynthesis with reduced sulfur compounds such as sulfide and elemental sulfur, as well as thiosulfate (in some species with the SOX system), as the electron donor for photoautotrophic growth. In some chemolithoautotrophic sulfur oxidizers (such as Thiobacillus denitrificans), it has been suggested that dissimilatory sulfur reduction enzymes operate in the reverse direction, forming a sulfur oxidation pathway from sulfite to APS and then to sulfate.

Modules complete in this genome:
* Cysteine biosynthesis, serine => cysteine (M00021)
